Organism: Gilliamella bombicola. Proteins placed by automatic annotation (unreviewed entries).

Sub-pathway: IMP from hypoxanthine
Step 1 of 1: hypoxanthine phosphoribosyltransferase (EC 2.4.2.8). Genes: GA0061081_11038 (A0A1C4CQC8)
  GMP + diphosphate = guanine + 5-phospho-alpha-D-ribose 1-diphosphate [RHEA:25424]
  IMP + diphosphate = hypoxanthine + 5-phospho-alpha-D-ribose 1-diphosphate [RHEA:17973]

Pathway: IMP biosynthesis via salvage pathway (purine metabolism) in Gilliamella bombicola.
